A KEGG organism pathway
Organism: Athene noctua (little owl) (Eukaryotes > Animals > Birds > Strigiformes)
Derived from the reference map by orthology, which does not show that the pathway is active here.
Only part of this genome's gene assignments is listed here.

Genes
  FUT8 (141961993): glycoprotein 6-alpha-L-fucosyltransferase [K00717; EC 2.4.1.68]
  B3GNT2 (141969600): N-acetyllactosaminide beta-1,3-N-acetylglucosaminyltransferase [K00741; EC 2.4.1.149]
  ST3GAL1 (141957255): beta-galactoside alpha-2,3-sialyltransferase (sialyltransferase 4A) [K00780; EC 2.4.3.2, 2.4.3.4]
  ST3GAL3 (141960622): N-acetyllactosaminide alpha-2,3-sialyltransferase (sialyltransferase 6) [K00781; EC 2.4.3.6]
  CHST1 (141961785): keratan sulfate 6-sulfotransferase 1 [K01022; EC 2.8.2.21]
  ST3GAL2 (141963768): beta-galactoside alpha-2,3-sialyltransferase (sialyltransferase 4B) [K03368; EC 2.4.3.2, 2.4.3.4]
  CHST2 (141963241): carbohydrate 6-sulfotransferase 2 [K04745; EC 2.8.2.-]
  CHST4 (141963731): carbohydrate 6-sulfotransferase 4 [K04746; EC 2.8.2.-]
  B4GALT1 (141973607): beta-1,4-galactosyltransferase 1 [K07966; EC 2.4.1.22, 2.4.1.90, 2.4.1.38, 2.4.1.-]
  B4GALT2 (141960617): beta-1,4-galactosyltransferase 2 [K07967; EC 2.4.1.22, 2.4.1.90, 2.4.1.38, 2.4.1.-]
  141970930: beta-1,4-galactosyltransferase 3 [K07968; EC 2.4.1.90, 2.4.1.38, 2.4.1.-]
  B4GALT3 (141971574): beta-1,4-galactosyltransferase 3 [K07968; EC 2.4.1.90, 2.4.1.38, 2.4.1.-]
  B4GALT4 (141970907): beta-1,4-galactosyltransferase 4 [K07969; EC 2.4.1.90, 2.4.1.275, 2.4.1.-]
  B3GNT7 (141963075): beta-1,3-N-acetylglucosaminyltransferase 7 [K09664; EC 2.4.1.-]
  141963754: carbohydrate 6-sulfotransferase 6 [K09671; EC 2.8.2.-]

This pathway is Glycosaminoglycan biosynthesis - keratan sulfate - Athene noctua (little owl).
KEGG pathway anoc00533
Class: Metabolism > Glycan biosynthesis and metabolism
